Triacylglycerol biosynthesis in Phytophthora rubi

Class: Glycerolipid metabolism. Proteins placed by automatic annotation (unreviewed entries).

Member: diacylglycerol O-acyltransferase (EC 2.3.1.20); long-chain-alcohol O-fatty-acyltransferase (EC 2.3.1.75). Genes: PR003_g4811 (A0A6A3MT28)
  an acyl-CoA + a 1,2-diacyl-sn-glycerol = a triacyl-sn-glycerol + CoA [RHEA:10868]
  a long chain fatty alcohol + a fatty acyl-CoA = a long-chain alcohol wax ester + CoA [RHEA:38443]
